Pathway: Phosphotransferase system (PTS) - Methylocystis echinoides
KEGG pathway meci02060
Organism: Methylocystis echinoides (Prokaryotes > Bacteria > Alphaproteobacteria > Methylocystis)
Genes are placed on KEGG's reference pathway by orthology. The organism may not use every step.
Only part of this genome's gene assignments is listed here.
Class: Environmental Information Processing > Membrane transport

Interactions and regulation (reference wiring, genes placed by orthology):
Key: -> activation, -| inhibition, => induced expression, =| repressed expression, --- binding, -+- dissociation, ..> indirect effect, -/- lost interaction, ... state change.
Nitrogen is linked to ptsN (relation type not given)

Genes:
ptsN (RVU70_07195): nitrogen PTS system EIIA component [K02806; EC 2.7.1.-]
ptsP (RVU70_04945): phosphotransferase system, enzyme I, PtsP [K08484; EC 2.7.3.9]
